Organism: Bacteroides faecalis. Proteins placed by automatic annotation (unreviewed entries).

Other members. Genes: lspA (KGMB02408_13990, A0A401LSG9)

Pathway: lipoprotein biosynthesis (signal peptide cleavage) (protein modification) in Bacteroides faecalis.
